Gut microbiome atlas model msp_0721: Taurine and hypotaurine metabolism
Organism: unclassified Bacteroides (metagenomic species pangenome msp_0721)
4 reactions.
The model file names no subsystems; reactions are grouped by the subsystem or pathway that their identifiers have in BiGG, VMH, KEGG or MetaCyc, so a group may be only a fragment of its pathway.

1. Acetyl-CoA:orthophosphate acetyltransferase, EC 2.3.1.8
   Phosphate + Acetyl-CoA + H+ ⇌ CoA + Acetylphosphate  (cytosol)

2. ATP:acetate phosphotransferase, EC 2.7.2.1, 2.7.2.15
   ADP + Acetylphosphate → ATP + Acetate + H+  (cytosol)

3. 3-Sulfoalanine carboxy-lyase, EC 4.1.1.15, 4.1.1.29
   H+ + L-Cysteate → CO2 + Taurine  (cytosol)

4. 3-Sulfino-L-alanine carboxy-lyase, EC 4.1.1.15, 4.1.1.29
   H+ + 3-Sulfinoalanine → CO2 + Hypotaurine  (cytosol)